Organism: Aegilops tauschii
Source: MapMan bin assignment (PLAZA 5.0)

Genes assigned to this bin (1):
- AET4Gv20683400

MapMan bin: Cell cycle organisation > mitosis and meiosis > meiotic recombination > meiotic crossover > RTR Holliday junction dissolution complex > topoisomerase component TOP3-alpha
Identifier: 13.3.5.5.3.2
Parent bin: Cell cycle organisation > mitosis and meiosis > meiotic recombination > meiotic crossover > RTR Holliday junction dissolution complex
